Exopolysaccharide biosynthesis - Acinetobacter lwoffii
KEGG pathway alw00543
Organism: Acinetobacter lwoffii (Prokaryotes > Bacteria > other Gammaproteobacteria > Acinetobacter)
Derived from the reference map by orthology, which does not show that the pathway is active here.
Class: Metabolism > Glycan biosynthesis and metabolism

Extracellular polysaccharides or exopolysaccharides (EPS) are diverse macromolecules synthesized by microorganisms and secreted into the surrounding environment. Major parts of biofilms for bacterial communities are formed by exopolysaccharides, such as colonic acid, alginate, Psl polysaccharide, poly-N-acetyl-glucosamine and vibrio polysaccharide. Other examples of EPSs include amylovoran and stewartan in plant-pathogenic bacteria, as well as industrially used xanthan.

Genes:
* FOB21_09455: undecaprenyl-phosphate glucose phosphotransferase [K03606; EC 2.7.8.31]
* FOB21_09465: WcaI family glycosyltransferase [K03208]
* cysE (FOB21_16425): serine O-acetyltransferase [K00640; EC 2.3.1.30]
* FOB21_09540: serine acetyltransferase [K00640; EC 2.3.1.30]
